Protein export - Moraxella sp. FZFQ2102
KEGG pathway mora03060
Organism: Moraxella sp. FZFQ2102 (Prokaryotes > Bacteria > other Gammaproteobacteria > Moraxella)
The steps and any description are KEGG's general ones. This genome's genes are matched to them by orthology.
Class: Genetic Information Processing > Folding, sorting and degradation

The protein export is the active transport of proteins from the cytoplasm to the exterior of the cell, or to the periplasmic compartment in Gram-negative bacteria. The sec dependent pathway is the general protein export system that transports newly synthesized proteins into or across the cell membrane. The translocation channel is formed from a conserved trimeric membrane protein complex, called the Sec61/SecY complex. The twin-arginine translocation (Tat) pathway is another protein transport system that transports folded proteins in bacteria, archaea, and chloroplasts. Many Tat systems comprise three functionally different membrane proteins, TatA, TatB, and TatC, but TatA and TatE seem to have overlapping functions, with TatA having by far the more important role.

Genes:
secY (NGM44_07090): (GenBank) preprotein translocase subunit SecY [K03076]
secE (NGM44_03735): (GenBank) preprotein translocase subunit SecE [K03073]
secG (NGM44_04660): (GenBank) preprotein translocase subunit SecG [K03075]
secD (NGM44_10740): (GenBank) protein translocase subunit SecD [K03072]
secF (NGM44_10745): (GenBank) protein translocase subunit SecF [K03074]
yajC (NGM44_10735): (GenBank) preprotein translocase subunit YajC [K03210]
yidC (NGM44_05490): (GenBank) membrane protein insertase YidC [K03217]
secA (NGM44_06755): (GenBank) preprotein translocase subunit SecA [K03070; EC 7.4.2.8]
secB (NGM44_02195): (GenBank) protein-export chaperone SecB [K03071]
ffh (NGM44_01195): (GenBank) signal recognition particle protein [K03106; EC 3.6.5.4]
ftsY (NGM44_09960): (GenBank) signal recognition particle-docking protein FtsY [K03110]
tatA (NGM44_06295): (GenBank) Sec-independent protein translocase subunit TatA [K03116]
NGM44_06290: twin-arginine translocase TatA/TatE family subunit [K03117]
tatC (NGM44_06285): (GenBank) twin-arginine translocase subunit TatC [K03118]
lepB (NGM44_04805): (GenBank) signal peptidase I [K03100; EC 3.4.21.89]
lspA (NGM44_02695): (GenBank) signal peptidase II [K03101; EC 3.4.23.36]
